One subsystem of AGORA2 Kocuria rhizophila P7 4, a genome-scale metabolic model of Kocuria rhizophila P7 4, version 2.01: 14 reactions and 25 genes.
Reactions are grouped by the subsystem they have in other AGORA2 strains.

reaction | equation | compartment | EC | gene rule | PMID
aldehyde dehydrogenase (aminoacetaldehyde, nad[c]) | Aminoacetaldehyde + Water + Nicotinamide adenine dinucleotide <=> Glycine + 2 proton + Nicotinamide adenine dinucleotide - reduced | cytoplasm | 1.2.1.3 | OG312_RS06600 [WP_019309758.1] or GGK_RS0106275 or WP_019310276.1 or exaC [WP_019310109.1] | -
Acetyl-CoA:carbon-dioxide ligase (ADP-forming) | Acetyl-CoA + Carboxybiotin-carboxyl-carrier protein => Holocarboxylase (biotin covalent bound to Lys residue of apoC) + Malonyl-CoA | cytoplasm | 6.4.1.2 | GGK_RS0106250 and GGK_RS0106250 | -
(R)-Acetoin racemase | (R)-Acetoin <=> (S)-Acetoin | cytoplasm | - | GGK_RS0100775 or WP_019309066.1 | -
2-Oxogluterate synthase | Carbon dioxide + Nicotinamide adenine dinucleotide - reduced + Succinyl-CoA => 2-Oxoglutarate + Coenzyme A + Nicotinamide adenine dinucleotide | cytoplasm | 1.2.4.2, 1.8.1.4, 2.3.1.61 | GGK_RS0102410 or GGK_RS0102410 | -
alcohol dehydrogenase (glycerol) | D-Glyceraldehyde + proton + Nicotinamide adenine dinucleotide - reduced <=> Glycerol + Nicotinamide adenine dinucleotide | cytoplasm | 1.1.1.1 | GGK_RS0108885 or WP_019309812.1 or WP_019309188.1 or GGK_RS0105100 | -
S lactate acetaldehyde lyase formate forming | L-lactate => Acetaldehyde + Formate | cytoplasm | - | GGK_RS0108400 | -
L-Lactate dehydrogenase, irreversible | 2 Ferricytochrome c + L-lactate => 2 Ferrocytochrome C + 2 proton + Pyruvate | cytoplasm | - | GGK_RS0111600 or GGK_RS0101375 or OG312_RS08515 [WP_019311134.1] | -
2-aceto-2-hydroxybutanoate synthase | 2-Oxobutanoate + proton + Pyruvate => (S)-2-Aceto-2-hydroxybutanoate + Carbon dioxide | cytoplasm | 2.2.1.6 | WP_019310568.1 or WP_019310443.1 or OG312_RS04865 [WP_019310802.1] | -
pyruvate oxidase | Water + Pyruvate + Ubiquinone-8 => Acetate + Carbon dioxide + Ubiquinol-8 | cytoplasm | 1.2.2.2 | GGK_RS0106600 | -
acetate kinase | Acetate + ATP <=> Acetyl phosphate + ADP | cytoplasm | 2.7.2.1 | GGK_RS0104510 or WP_019309771.1 | -
acylphosphatase (2) | Acetyl phosphate + Water => Acetate + proton + hydrogenphosphate | cytoplasm | 3.6.1.7 | GGK_RS0105405 | -
phosphotransacetylase | Acetyl-CoA + hydrogenphosphate <=> Acetyl phosphate + Coenzyme A | cytoplasm | 2.3.1.8 | WP_019309774.1 or GGK_RS0104525 | -
L-Lactate dehydrogenase (ubiquinone) | L-lactate + Ubiquinone-8 => Pyruvate + Ubiquinol-8 | cytoplasm | 1.1.2.3 | OG312_RS08515 [WP_019311134.1] or GGK_RS0101375 or GGK_RS0111600 | -
L-Lactate dehydrogenase (menaquinone) | L-lactate + Menaquinone 8 => Menaquinol 8 + Pyruvate | cytoplasm | 1.1.2.3 | GGK_RS0111600 or GGK_RS0101375 or OG312_RS08515 [WP_019311134.1] | -

Genes: OG312_RS06600, GGK_RS0106275, WP_019310276.1, exaC, GGK_RS0106250, WP_019310568.1, WP_019310443.1, OG312_RS04865, GGK_RS0104510, WP_019309771.1, GGK_RS0100775, WP_019309066.1, GGK_RS0105405, GGK_RS0102410, GGK_RS0108885, WP_019309812.1, WP_019309188.1, GGK_RS0105100, GGK_RS0108400, GGK_RS0111600, GGK_RS0101375, OG312_RS08515, GGK_RS0106600, WP_019309774.1, GGK_RS0104525

Subsystem: Pyruvate metabolism